ABC transporters - Hymenobacter oligotrophus
KEGG pathway hyh02010
Organism: Hymenobacter oligotrophus (Prokaryotes > Bacteria > Bacteroidota > Hymenobacter)
Genes are placed on KEGG's reference pathway by orthology. The organism may not use every step.
Class: Environmental Information Processing > Membrane transport

[Interactions and regulation (reference wiring, genes placed by orthology)]
- Lipoprotein is linked to the complex of D3Y59_07470 [lolD] + D3Y59_02100 [lolC_E_F]/D3Y59_13350 [lolC_E_F] (relation type not given).
- Lipopolysaccharide is linked to the complex of lptB + D3Y59_09385 [lptG] + D3Y59_04590 [lptF] (relation type not given).
- Heme is linked to the complex of D3Y59_10460 [ccmB] + D3Y59_10455 [ccmC] (relation type not given).
- Phospholipid is linked to the complex of D3Y59_06495 [mlaF] + D3Y59_06490 [mlaE] + D3Y59_17475 [mlaD] (relation type not given).

[Genes]
- D3Y59_17475: MCE family protein [K02067]
- D3Y59_06490: ABC transporter permease [K02066]
- D3Y59_06495: ATP-binding cassette domain-containing protein [K02065]
- D3Y59_15860: hypothetical protein [K20461]
- D3Y59_15865: ABC transporter ATP-binding protein [K20459]
- D3Y59_02100: ABC transporter permease [K09808]
- D3Y59_13350: ABC transporter permease [K09808]
- D3Y59_07470: ABC transporter ATP-binding protein [K09810; EC 7.6.2.-]
- D3Y59_10455: ABC transporter permease [K02195]
- D3Y59_10460: ABC transporter permease [K02194]
- D3Y59_04590: YjgP/YjgQ family permease [K07091]
- D3Y59_09385: YjgP/YjgQ family permease [K11720]
- lptB (D3Y59_13730): LPS export ABC transporter ATP-binding protein [K06861; EC 7.5.2.5]
- D3Y59_00525: FtsX-like permease family protein [K09811]
- D3Y59_06295: ATP-binding cassette domain-containing protein [K09812]
- D3Y59_15680: ABC transporter ATP-binding protein [K11085; EC 7.5.2.6]
- D3Y59_13945: ABC transporter ATP-binding protein [K18889]
- D3Y59_13910: ABC transporter ATP-binding protein [K18890]
